Phosphatidylethanolamine biosynthesis in Struthidea cinerea

Class: Phospholipid metabolism. Proteins placed by automatic annotation (unreviewed entries).

Other members. Genes: Pcyt2 (STRCIN_R09514, A0A7K8F8W3), Pisd (STRCIN_R04719, A0A7K8FF35)
